Organism: Staphylococcus rostri. Proteins placed by automatic annotation (unreviewed entries).

Sub-pathway: 1-deoxy-D-xylulose 5-phosphate from D-glyceraldehyde 3-phosphate and pyruvate
Step 1 of 1: 1-deoxy-D-xylulose-5-phosphate synthase (EC 2.2.1.7). Genes: dxs (CD122_09690, A0A2K3YJ22)
  D-glyceraldehyde 3-phosphate + pyruvate + H(+) = 1-deoxy-D-xylulose 5-phosphate + CO2 [RHEA:12605]

Pathway: 1-deoxy-D-xylulose 5-phosphate biosynthesis (metabolic intermediate biosynthesis) in Staphylococcus rostri.
